Glutathione biosynthesis in Aureimonas fodinaquatilis

Class: Sulfur metabolism. Proteins placed by automatic annotation (unreviewed entries).

Sub-pathway: glutathione from L-cysteine and L-glutamate
Step 2 of 2: glutathione synthase (EC 6.3.2.3). Genes: gshB (FPY71_00870, A0A5B0DZB0)
  gamma-L-glutamyl-L-cysteine + glycine + ATP = glutathione + ADP + phosphate + H(+) [RHEA:13557]
